Organism: Physcomitrium patens
Source: MapMan bin assignment (MapMan store resource 542)

Genes assigned to this bin (4):
pp3c12_22810v3.1, pp3c15_6440v3.1, pp3c5_8620v3.1, pp3c8_15900v3.1

MapMan bin: Cytoskeleton organisation > actin and tubulin folding > post-CCT Tubulin folding pathway > TFC tubulin folding cofactors > cofactor (TFC-A)
Identifier: 20.3.3.1.1
Parent bin: Cytoskeleton organisation > actin and tubulin folding > post-CCT Tubulin folding pathway > TFC tubulin folding cofactors
